Leucine, isoleucine and valine metabolism
Organism: Canis familiaris. WikiPathways WP4686.
This pathway was inferred from Homo sapiens pathway WP4686.gpml (WP4686_r139823) with a 92.0% conversion rate.
Classified as: 3-hydroxy-3-methylglutaryl-CoA lyase deficiency pathway; isoleucine metabolic pathway; methylmalonic acidemia pathway; isovaleric acidemia pathway; methylmalonic acidemia; 3-Methylcrotonyl-CoA carboxylase deficiency; propionic acidemia pathway; propionic acidemia; valine metabolic pathway; methylmalonate semialdehyde dehydrogenase deficiency pathway; leucine metabolic pathway; isobutyryl-CoA dehydrogenase deficiency pathway; isovaleric acidemia; malonic aciduria pathway; 3-methylglutaconic aciduria type 4; inherited metabolic disorder; maple syrup urine disease pathway; maple syrup urine disease

This pathway shows disorders related to leucine, isoleusine and valine metabolism. These three substrates are part of a group of chemicals called Branched-chain amino acids (BCAAs), which are essential nutrients and can be found in meat, dairy, and legumes. BCAAs stimulate the building of protein in muscle and possibly reduce muscle breakdown. Disorders resulting from an enzyme defect are highlighted in pink. 
This pathway was inspired by Chapter 7 of the book of Blau (ISBN 3642403360 (978-3642403361)).

Steps of the pathway:
- L-Leucine -> Leucine
- L-Leucine => 2-Oxoisocaproate + BCAA aminotransferase deficency (catalysed by (BCAT1, Aminotransferase, BCAT2))
- 2-Oxoisocaproate -> (2-Oxoisocaproate, 2-Hydroxyisocaproate)
- 2-Oxoisocaproate => Isovaleryl-CoA (catalysed by BCKDH (TMEM91 {TPP}, DBT, DLD, E1 (beta) {TPP}); linked disease: Maple syrup urine disease; Maple syrup urine disease 1a; Maple syrup urine disease 1b; Maple syrup urine disease II; Rhea 25178)
- Isovaleryl-CoA -> (3-Hydroxyisovalerate, Isovalerylglycine, Isovaleryglucuronide, Isovaleric acid, 4-Hydroxyisovaleric acid, Isovalerylcarnitine)
- Isovaleryl-CoA => 3-Methylcrotonyl-CoA (catalysed by IVD; linked disease: Isovaleric acidemia; Rhea 31064; Annotated with RHEA:31064 (uses FAD) iso RHEA:12277 (which uses flavoproteins, unlikely being used in this reaction). Rhea links out to correct Uniprot ID, however Uniprot only provides later Rhea-ID.)
- 3-Methylcrotonyl-CoA -> (3-Hydroxyisovalerate, 3-Methylcrotonylglycine, C5-Hydroxyacylcarnitine)
- 3-Methylcrotonyl-CoA => 3-Methyl-glutaconyl-CoA (catalysed by Biotin:MCCC1:MCCC2 complex; linked disease: Methylcrotonyl glycinuria; Rhea 13590)
- 3-Methyl-glutaconyl-CoA => (3-Methylglutarylcarnitine, 3-Hydroxyisovalerate, C5-Hydroxyacylcarnitine, 3-Methylglutarate, 3-Methylglutaconate)
- 3-Methyl-glutaconyl-CoA => 3-Hydroxy-3-methylglutaryl-CoA (catalysed by AUH; linked disease: Methylglutaconic aciduria type IV; Rhea 21538)
- 3-Hydroxy-3-methylglutaryl-CoA -> (3-Methylglutaconate, 3-Hydroxyisovalerate, 3-Methylglutarate, C5-Hydroxyacylcarnitine, 3-Hydroxy-3-methylglutarate, 3-Methylcrotonylglycine, 3-Hydroxyhexanoyl-carnitine)
- 3-Hydroxy-3-methylglutaryl-CoA => Acetoacetate + Acetyl-CoA (catalysed by HMGCLL1; linked disease: 3-Hydroxy-3- methylglutaric aciduria; Rhea 24405)
- Acetoacetate -> (3-Hydroxybutyrate, Ketone Bodies)
- L-Isoleucine -> Isoleucine
- L-Isoleucine => 2-Oxo-3-methylvalerate + alloisoleucine + BCAA aminotransferase deficency (catalysed by (BCAT1, Aminotransferase, BCAT2); Rhea 24802)
- 2-Oxo-3-methylvalerate -> (2-Oxo-3-methylvalerate, 2-Hydroxy-3-methylvalerate)
- 2-Oxo-3-methylvalerate => 2-Methylbutyryl-CoA (catalysed by BCKDH (DBT, DLD, TMEM91 {TPP}, E1 (beta) {TPP}); linked disease: Maple syrup urine disease; Maple syrup urine disease 1a; Maple syrup urine disease 1b; Maple syrup urine disease II; No Rhea ID found)
- 2-Methylbutyryl-CoA -> (2-Methylbutyrylcarnitine, 2-Methylbutyrylglycine, 2-Ethylhydracrylic acid)
- 2-Methylbutyryl-CoA => Tiglyl-CoA (catalysed by ACADSB; linked disease: 2-Methylbutyryl- glycinuria; Rhea 31120)
- Tiglyl-CoA -> Tiglylglycine
- Tiglyl-CoA => 2-Methyl-3-hydroxy-butyryl-CoA (catalysed by Hydratase; Rhea 31121)
- 2-Methyl-3-hydroxy-butyryl-CoA -> (Tiglylglycine, 2-Methyl-3-hydroxybutyrate, Tiglylcarnitine, 2-Methyl-3-hydroxybutyryl-carnitine)
- 2-Methyl-3-hydroxy-butyryl-CoA => 2-Methylaceto-acetyl-CoA (catalysed by HSD17B10; linked disease: 2-Methyl-3-hydroxy- butyryl-CoA dehydrogenase deficiency; Rhea 13282)
- 2-Methylaceto-acetyl-CoA -> (Tiglylgycine, 2-Methylacetoacetic acid, 2-Methyl-3-hydroxybutyrate, Tiglycarnitine, 2-Methyl-3-hydroxy-butyrylcarnitine)
- 2-Methylaceto-acetyl-CoA => Acetyl-CoA + Propionyl-CoA (catalysed by ACAT1; linked disease: Alpha-methyl- acetoacetic aciduria; Rhea 30721)
- L-Valine -> Valine
- L-Valine => 2-Oxo-isovalerate + BCAA aminotransferase deficency (catalysed by (BCAT1, Aminotransferase, BCAT2); Rhea 22913)
- 2-Oxo-isovalerate -> (2-Oxoisovalerate, 2-Hydroxyisovalerate)
- 2-Oxo-isovalerate => Isobutyryl-CoA (catalysed by BCKDH (DBT, DLD, TMEM91 {TPP}, E1 (beta) {TPP}); linked disease: Maple syrup urine disease; Maple syrup urine disease 1a; Maple syrup urine disease 1b; Maple syrup urine disease II; Rhea 13458)
- Isobutyryl-CoA -> (Isobutyrylcarnitine, Isobutyrylglycine)
- Isobutyryl-CoA => Methacrylyl-CoA + Isobutyryl-CoA dehydrogensae deficency (catalysed by ACAD8; Rhea 31096)
- Methacrylyl-CoA => 3-Hydroxyiso-butyryl-CoA (catalysed by SCEH (ECHS1); Rhea 31176)
- 3-Hydroxyiso-butyryl-CoA -> Methacrylic acid conjugates: (S-2-carboxypropylcysteine, S-2-carboxypropylcysteamine)
- 3-Hydroxyiso-butyryl-CoA -> (3-Hydroxyisobutyrylcarnitine, 2-Hydroxyisovalerate)
- 3-Hydroxyiso-butyryl-CoA => 3-Hydroxyisobutyrate + 3-Hydroxyisobutyryl-CoA decylase deficency (catalysed by HIBCH; Rhea 31252)
- 3-Hydroxyisobutyrate -> (3-Hydroxyisobutyrate, 2-Hydroxyisovalerate, 3-Hydroxyisobutyrylcarnitine)
- 3-Hydroxyisobutyrate => Methylmalonate semialdehyde (catalysed by HIBADH; linked disease: 3-Hydroxyisobutyrate dehydrogenase deficiency; Rhea 31276)
- Methylmalonate semialdehyde -> (3-Aminoisobutyric acid, 3-Hydroxyisobutyrate, 3-Hydroxypropionic acid, Ethylmalonic acid, Beta-alanine)
- Methylmalonate semialdehyde => Propionyl-CoA (catalysed by ALDH6A1; linked disease: Methylmalonate semialdehyde dehydrogenase deficiency; Rhea 31048)
- Propionyl-CoA -> (3-Hydroxypropionate, Propionylglycine, Tiglylglycine, Propionylcarnitine, R,S-Methylcitrate)
- Propionyl-CoA => Methylmalonyl-CoA (catalysed by PCCB:PCCA complex; linked disease: Propionic acidemia; Rhea 23721; Reaction confirmed by UniProt linked to Rhea)
- Methylmalonyl-CoA -> (Methylmalonate, R,S-Methylcitrate, 3-Hydroxypropionate, Propionylcarnitine, Methylmalonylcarnitine)
- Methylmalonyl-CoA => Succinyl-CoA (catalysed by MMUT; linked disease: Methylmalonic acidemia; Rhea 22889)
- (Methylmalonate, Malonate) -> (Malonic acid, Methylmalonic acid, Malonylcarnitine) (dashed line)
- Methylmalonate => Methylmalonyl-CoA + Combined MMA and MA (catalysed by ACSF3; Rhea 17347)
- Malonate => Malonyl-CoA + Combined MMA and MA (catalysed by ACSF3; Rhea 32140)
- Malonyl-CoA => Acetyl-CoA (catalysed by MLYCD; linked disease: Malonic aciduria)
- Malonyl-CoA -> (Malonic acid, Ethylmalonic acid, Methylmalonic acid, Malonylcarnitine)
- Ketone Bodies -> [Ketone body synthesis]
- Ketone Bodies -> [Ketolysis]

Gene products (24): PCCB, TMEM91, BCAT1, DBT, AUH, MCCC1, IVD, MLYCD, ACSF3, HSD17B10, HMGCLL1, ACADSB, ACAT1, DLD, HIBCH, ECHS1, ACAD8, PCCA, ALDH6A1, HIBADH, MMUT, E1 (beta), MCCC2, BCAT2

Small molecules: Methylmalonate, alloisoleucine, Biotin, 3-Methylcrotonyl-CoA, 3-Hydroxybutyrate, 2-Oxoisovalerate, Isobutyrylcarnitine, 3-Hydroxy-3-methylglutaryl-CoA, Isoleucine, 3-Hydroxyisobutyrate, Malonic acid, L-Valine, Isobutyrylglycine, 2-Hydroxyisovalerate, S-2-carboxypropylcysteine, Malonate, Methylmalonyl-CoA, 3-Hydroxyisobutyrylcarnitine, Acetoacetate, 2-Methylaceto-acetyl-CoA, 2-Methyl-3-hydroxy-butyryl-CoA, Valine, Tiglyl-CoA, L-Isoleucine, 2-Methylbutyryl-CoA, 2-Oxo-3-methylvalerate, L-Leucine, Acetyl-CoA, 2-Oxoisocaproate, S-2-carboxypropylcysteamine, Malonyl-CoA, Isovaleryl-CoA, Methacrylyl-CoA, Isobutyryl-CoA, 2-Oxo-isovalerate, Succinyl-CoA, Propionyl-CoA, Methylmalonate semialdehyde, 3-Hydroxyiso-butyryl-CoA, 2-Hydroxyisocaproate, 3-Hydroxyisovalerate, Leucine, Isovalerylglycine, Isovaleryglucuronide, Isovaleric acid, 4-Hydroxyisovaleric acid, Isovalerylcarnitine, 3-Methylcrotonylglycine, C5-Hydroxyacylcarnitine, 3-Methylglutaconate, 3-Methylglutarylcarnitine, 3-Methylglutarate, 3-Hydroxy-3-methylglutarate, 3-Hydroxyhexanoyl-carnitine, Ketone Bodies, Ethylmalonic acid, Methylmalonic acid, Malonylcarnitine, 2-Methylbutyrylcarnitine, 2-Hydroxy-3-methylvalerate, 2-Methylbutyrylglycine, 2-Ethylhydracrylic acid, Tiglylglycine, Tiglylgycine, 2-Methylacetoacetic acid, 2-Methyl-3-hydroxybutyrate, Tiglylcarnitine, Tiglycarnitine, 2-Methyl-3-hydroxybutyryl-carnitine, 2-Methyl-3-hydroxy-butyrylcarnitine, 3-Aminoisobutyric acid, 3-Hydroxypropionic acid, Beta-alanine, 3-Hydroxypropionate, Propionylglycine, Propionylcarnitine, R,S-Methylcitrate, Methylmalonylcarnitine, 3-Methyl-glutaconyl-CoA

Linked pathways: Ketolysis; Ketone body synthesis
Notes on components:
- alloisoleucine: Connection of this metabolite to pathway is unclear, figure in book links this to the protein?)
- alloisoleucine: Assumed to be the L-form, according to [https://en.wikipedia.org/wiki/Isoleucine] Table with isomers, where the synonym of L-alloisoleucine is alloisoleucine.
- TMEM91 {TPP}: E1 uses thiamine pyrophosphate (TPP) as a catalytic cofactor.
- Biotin: "alpha subunit is covalently bound to biotin, which is essential for the ATP-dependent carboxylation". Source: [https://en.wikipedia.org/wiki/Methylcrotonyl-CoA_carboxylase#Protein]
- AUH: AKA Methylglutaconyl-CoA hydratase
- MCCC1: "alpha subunit is covalently bound to biotin, which is essential for the ATP-dependent carboxylation". Source: [https://en.wikipedia.org/wiki/Methylcrotonyl-CoA_carboxylase#Protein]
- 2-Hydroxyisovalerate: aka 2-hydroxy-3-methylbutyrate
- S-2-carboxypropylcysteine: AKA S-2-carboxypropyl-cysteine; annotated based on closest match in PubChem compound (carboxypropyl-cysteine, which doesn't specifiy the location and orientation of the carboxypropyl group).
- 3-Hydroxyisobutyrylcarnitine: aka 3-Hydroxyisobutyryl-carnitine
- 2-Methylaceto-acetyl-CoA: AKA 2-methyl-3-oxobutanoyl-CoA
- Tiglyl-CoA: AKA 2-methylcrotonoyl-CoA
- 2-Methylbutyryl-CoA: AKA 2-methylbutanoyl-CoA
- 2-Oxo-3-methylvalerate: AKA 3-methyl-2-oxovalerate, a Branched-chain-keto acid (BCKA)
- ACADSB: MBD is abbreviation for disorder, not for the protein/gene
- Malonyl-CoA: Potentially interesting Rhea ID: https://www.rhea-db.org/rhea/18817 , for reaction with malonate and Acetyl-CoA, however no directionality known.
- ACAT1: AKA ACAT1, confirmed with disorder Table from book and link to UniProt from Rhea
- SCEH (ECHS1): aka ECHS1, protein confirmed by Rhea and UniProt
- Methacrylyl-CoA: AKA (2E)-2-methylpropenoyl-CoA (Rhea match)
- Propionyl-CoA: AKA propanoyl-CoA in Rhea
- 3-Hydroxyisobutyrate: AKA (S)-3-hydroxy-2-methylpropanoate in Rhea
- MMUT: AKA MMUT, confired by Rhea linking to UniProt and Table in book on disorders.
- C5-Hydroxyacylcarnitine: AKA C5-OH Acylcarnitine ; no ID found in Pubchem, ChEBI, HMDB. Metabolite is considered a biomarker for several IMDs, see https://dshs.texas.gov/newborn/pdf/ACT-ElevatedC5-OH.pdf for details
- 2-Hydroxy-3-methylvalerate: aka 2-hydroxy-3-methylpentanoic acid
- 2-Methylbutyrylglycine: AKA N-(2-methylbutanoyl)glycine
- 2-Methyl-3-hydroxybutyryl-carnitine: aka 2-Methyl-3-hydroxybutyrylcarnitine, 2-Methyl-3-hydroxy-butyrylcarnitine, 2-Methyl-3-hydroxy-butyryl-carnitine, 2-Methyl-3-hydroxybutyryl-carnitine, 2-Methyl-3-hydroxybutyryl carnitine
- 2-Methyl-3-hydroxy-butyrylcarnitine: aka 2-Methyl-3-hydroxybutyrylcarnitine, 2-Methyl-3-hydroxy-butyrylcarnitine, 2-Methyl-3-hydroxy-butyryl-carnitine, 2-Methyl-3-hydroxybutyryl-carnitine, 2-Methyl-3-hydroxybutyryl carnitine
- R,S-Methylcitrate: aka (2R,3S)-2-methylcitrate(3−)
- E1 (beta) {TPP}: E1 uses thiamine pyrophosphate (TPP) as a catalytic cofactor.
Literature for components:
- AUH: PMID 12467702
- MCCC1: PMID 17360195
- MCCC2: PMID 17360195
References:
- Chu CH et al. (2007) Expression, purification, characterization of human 3-methylcrotonyl-CoA carboxylase (MCCC). Protein Expr Purif. PMID 17360195
- Agnihotri G et al. (2003) Enoyl-CoA hydratase. reaction, mechanism, and inhibition. Bioorg Med Chem. PMID 12467702
- Blau N et al. (2014) Physician's Guidee to the Diagnosis, Treatment, and Follow-Up of Inherited Metabolic Diseases Springer ISBN 3642403360. ISBN 3642403360